TCA cycle in Solimonas soli DSM 21787
Subsystem of EMBL GEMs Solimonas soli DSM 21787, a genome-scale metabolic model of Solimonas soli DSM 21787. It holds 3 reactions and 3 genes.
The model file names no subsystems; reactions are grouped by the subsystem or pathway that their identifiers have in BiGG, VMH, KEGG or MetaCyc, so a group may be only a fragment of its pathway.

reaction | equation | compartment | EC | gene rule | PMID
PC: Pyruvate carboxylase | ATP + Bicarbonate + Pyruvate -> ADP + H+ + Oxaloacetate + Phosphate | cytosol | 6.4.1.1 | WP_028079233.1 | -
PDHcr: Pyruvate dehydrogenase (dihydrolipoamide dehydrogenase) reversible | Nicotinamide adenine dinucleotide + Dihydrolipoamide -> H+ + Nicotinamide adenine dinucleotide - reduced + Lipoamide | cytosol | 1.8.1.4 | WP_028081508.1 | -
AKGDa: Oxoglutarate dehydrogenase (lipoamide) | 2-Oxoglutarate + H+ + Lipoamide <-> CO2 + S Succinyldihydrolipoamide | cytosol | 1.2.4.2 | WP_028081511.1 | -